Lipoprotein biosynthesis (N-acyl transfer) in Pseudoclavibacter terrae

Class: Protein modification. Proteins placed by automatic annotation (unreviewed entries).

Member: apolipoprotein N-acyltransferase (EC 2.3.1.269). Genes: lnt (F8O03_08155, A0A7J5B2Z4)
  N-terminal S-1,2-diacyl-sn-glyceryl-L-cysteinyl-[lipoprotein] + a glycerophospholipid = N-acyl-S-1,2-diacyl-sn-glyceryl-L-cysteinyl-[lipoprotein] + a 2-acyl-sn-glycero-3-phospholipid + H(+) [RHEA:48228]
